Crosslinking of collagen fibrils

Organism: Canis familiaris
Source: Reactome R-CFA-2243919; GO: collagen fibril organization (GO:0030199)

Inferred computationally, by protein orthology, from the curated human pathway; names of forms and residue numbers follow that pathway's proteins.

Evidence (PubMed): 5474144, 9065774, 22842973, 4722452, 1567360, 1348714, 728134, 19283672, 22453058, 3931636, 20363745, 9883973, 4531019, 17516569, 3624221, 18442706, 8604983, 3626870, 7138535, 19729652, 11945908, 5246001, 17289364, 1237296, 5723342, 4447620

Part of: Assembly of collagen fibrils and other multimeric structures

Steps (the source gives no order):

Step 1. Collagen type IV sulfilimine cross-linking by peroxidasin
Reaction: H2O2 + 2 Collagen IV -> Collagen type IV networks with sulfilimine cross-links
Location: extracellular region
Enzyme or catalyst: PXDN:Br-, peroxidase activity (EC 1.11.1.7)
Where:
  Collagen IV = any of Collagen type IV alpha1.alpha1.alpha2 network, Collagen type IV alpha1.alpha2.alpha5.alpha6 network
  Collagen type IV networks with sulfilimine cross-links = any of Sulfilimine-containing collagen type IV alpha1.alpha1.alpha2 network, Sulfilimine-containing collagen type IV alpha1.alpha2.alpha5.alpha6 network
  PXDN:Br- = complex of Br-, PXDN
  Br- = bromide
Evidence (PubMed): 22842973, 24906154, 24344311, 22976969, 15951440, 19729652

Step 2. Prolysyl oxidase activation
Reaction: Prolysyl oxidases -> Lysyl oxidase propeptides + Lysyl oxidases
Location: extracellular region
Enzyme or catalyst: Procollagen C-proteinases, metalloendopeptidase activity (EC 3.4.24.-)
Where:
  Prolysyl oxidases = any of LOX(22-417), LOXL1(26-574), LOXL2, LOXL3, LOXL4
  Lysyl oxidase propeptides = any of LOX(22-168), LOXL1(26-95), LOXL2(26-?), LOXL3(26-?), LOXL4(25-?)
  Lysyl oxidases = any of LOX, LOXL1, LOXL2(?-774), LOXL3(?-753), LOXL4(?-756)
  Procollagen C-proteinases = any of BMP1-3, TLL1, TLL2:PCPE1
  TLL2:PCPE1 = complex of TLL2, PCOLCE
Evidence (PubMed): 11313359, 8636146, 7864821

Genes (10): BMP1, LOX, LOXL1, LOXL2, LOXL3, LOXL4, PCOLCE, PXDN, TLL1, TLL2